Polypeptide chain elongation in Kitasatospora setae KM-6054

Class: Protein biosynthesis. Proteins placed by automatic annotation (unreviewed entries).

Other members. Genes: efp (KSE_13990, E4N7P6)
